Valine, leucine, and isoleucine metabolism in Hydrotalea flava isolate 2
Subsystem of AGORA2 Hydrotalea flava isolate 2, a genome-scale metabolic model of Hydrotalea flava isolate 2, version 2.01. It holds 16 reactions and 7 genes.
Reactions are grouped by the subsystem they have in other AGORA2 strains.

1. (S)-2-methylbutanoyl-CoA:enzyme N6-(dihydrolipoyl)lysine S-(2-methylbutanoyl)transferase (2MEBCOADH), EC 2.3.1.168
   2-methylbutanoyl-CoA(4-) + dihydrolipoamide <-> S-(2-Methylbutanoyl)-dihydrolipoamide + CoA  (cytoplasm)
   Genes: BC379_RS05200

2. 3-methylbutanoyl-CoA:enzyme N6-(dihydrolipoyl)lysine (3MEBCOADH), EC 2.3.1.168
   dihydrolipoamide + Isovaleryl-CoA <-> S-(2-Methylbutanoyl)-dihydrolipoamide + CoA  (cytoplasm)
   Genes: BC379_RS05200

3. LPAMMBT2, EC 1.2.4.4
   2-Methyl-1-hydroxybutyl-TPP + lipoamide <-> S-(2-Methylbutanoyl)-dihydrolipoamide + Thiamine diphosphate  (cytoplasm)
   Genes: BC379_RS03670 and BC379_RS03670

4. Branched-chain alpha-keto acid dehydrogenase, E1 component, beta subunit (EC 1.2.4.4) (3MOBDC2)
   3-methyl-2-oxobutanoate + H+ + Thiamine diphosphate -> 2-Methyl-1-hydroxypropyl-TPP + CO2  (cytoplasm)
   Genes: BC379_RS03670 and BC379_RS03670

5. LPAMMPT, EC 1.2.4.4
   2-Methyl-1-hydroxypropyl-TPP + lipoamide <-> S-(2-Methylpropanoyl)-dihydrolipoamide + Thiamine diphosphate  (cytoplasm)
   Genes: BC379_RS03670 and BC379_RS03670

6. 2-methylpropanoyl-coa[c]:enzyme N6-(dihydrolipoyl)lysine (DHLCOALT), EC 2.3.1.168
   dihydrolipoamide + isobutyryl-CoA(4-) <-> S-(2-Methylpropanoyl)-dihydrolipoamide + CoA  (cytoplasm)
   Genes: BC379_RS05200

7. 3 methyl 2 oxopentanoate decarboxylase (3MOPDC2), EC 1.2.4.4
   3-methyl-2-oxopentanoate + H+ + Thiamine diphosphate -> 2-Methyl-1-hydroxybutyl-TPP + CO2  (cytoplasm)
   Genes: BC379_RS03670 and BC379_RS03670

8. 4-methyl-2-oxopentanoate decarboxylase (4MOPDC2), EC 1.2.4.4
   4-methyl-2-oxopentanoate + H+ + Thiamine diphosphate -> 3-Methyl-1-hydroxybutyl-TPP + CO2  (cytoplasm)
   Genes: BC379_RS03670 and BC379_RS03670

9. LPAMMBT, EC 1.2.4.4
   3-Methyl-1-hydroxybutyl-TPP + lipoamide <-> S-(3-Methylbutanoyl)-dihydrolipoamide + Thiamine diphosphate  (cytoplasm)
   Genes: BC379_RS03670 and BC379_RS03670

10. (S)-2-methylbutanoyl-CoA:oxygen 2,3-oxidoreductase (ACOAD20), EC 1.3.8.1
   2 2-methylbutanoyl-CoA(4-) + O2 -> 2 2-methylcrotonoyl-CoA(4-) + 2 H2O  (cytoplasm)
   Genes: BC379_RS00500

11. Isoleucine Transaminase (ILETA), EC 2.6.1.42
   2-Oxoglutarate + L-isoleucine <-> 3-methyl-2-oxopentanoate + L-glutamate  (cytoplasm)

12. Leucine Transaminase (LEUTA), EC 2.6.1.42, 2.6.1.6, 2.6.1.67
   2-Oxoglutarate + L-leucine <-> 4-methyl-2-oxopentanoate + L-glutamate  (cytoplasm)

13. 2-oxoisovalerate dehydrogenase (acylating; 4-methyl-2-oxopentaoate) (OIVD1r), EC 1.2.1.25
   4-methyl-2-oxopentanoate + CoA + NAD+ <-> CO2 + Isovaleryl-CoA + NADH  (cytoplasm)

14. Methylcrotonyl-CoA carboxylase (MCCCr), EC 6.4.1.4
   3-methylbut-2-enoyl-CoA(4-) + ATP + Bicarbonate <-> trans-3-methylglutaconyl-CoA(5-) + ADP + H+ + phosphate  (cytoplasm)
   Genes: BC379_RS00900 and unknown gene

15. (S)-3-Hydroxy-3-methylglutaryl-CoA hydro-lyase (MGCOAH), EC 4.2.1.18
   Hydroxymethylglutaryl-CoA <-> trans-3-methylglutaconyl-CoA(5-) + H2O  (cytoplasm)
   Genes: BC379_RS02480

16. 3-oxoacid CoA-transferase (Succinyl-CoA: acetoacetate) (OCOAT1r), EC 2.8.3.5
   Acetoacetate + Succinyl-CoA <-> Acetoacetyl-CoA + Succinate  (cytoplasm)
   Genes: BC379_RS02720 or BC379_RS02725